Organism: Heterocephalus glaber
Source: Rat Genome Database Pathway Ontology annotations
Evidence codes: ISO sequence orthology

Genes annotated directly: ISO from SMPDB (14):
Acox2, Akr1d1, Amacr, Ch25h, Cyp27a1, Cyp39a1, Cyp46a1, Cyp7a1, Cyp7b1, Hsd17b4, Hsd3b7, Lipa, Scp2, Slc27a5

Pathway: Zellweger syndrome pathway
A cerebro-hepato-renal phenotype caused by mutations in genes involved in the peroxisome biogenesis pathway.
Identifier: PW:0001415
Synonyms: cerebrohepatorenal syndrome pathway; congenital iron overload pathway; peroxisome biogenesis disorder pathway
Parent terms: is a kidney disease pathway; is a liver disease pathway; is a brain disease pathway
